# DNA replication - Anser cygnoides (swan goose)
KEGG pathway acyg03030
Organism: Anser cygnoides (swan goose) (Eukaryotes > Animals > Birds > Anseriformes)
Derived from the reference map by orthology, which does not show that the pathway is active here.
Class: Genetic Information Processing > Replication and repair

Genes
  MCM5 (106035779): DNA replication licensing factor MCM5 [K02209; EC 5.6.2.3]
  MCM7 (106029579): LOW QUALITY PROTEIN: DNA replication licensing factor MCM7 [K02210; EC 5.6.2.3]
  MCM4 (106038436): DNA replication licensing factor MCM4 [K02212; EC 5.6.2.3]
  POLA1 (106037810): DNA polymerase alpha catalytic subunit isoform X3 [K02320; EC 2.7.7.7]
  POLE (106047461): DNA polymerase epsilon catalytic subunit A [K02324; EC 2.7.7.7]
  POLE2 (106046977): DNA polymerase epsilon subunit 2 isoform X1 [K02325; EC 2.7.7.7]
  POLE3 (106037147): DNA polymerase epsilon subunit 3 [K02326; EC 2.7.7.7]
  POLD2 (125181000): DNA polymerase delta subunit 2 [K02328]
  MCM2 (106037922): DNA replication licensing factor MCM2 [K02540; EC 5.6.2.3]
  MCM3 (106038116): DNA replication licensing factor MCM3 [K02541; EC 5.6.2.3]
  MCM6 (106039299): DNA replication licensing factor MCM6 [K02542; EC 5.6.2.3]
  PRIM1 (106049004): DNA primase small subunit isoform X1 [K02684; EC 2.7.7.102]
  PRIM2 (106030408): DNA primase large subunit [K02685]
  RNASEH1 (106030806): ribonuclease H1 [K03469; EC 3.1.26.4]
  POLD3 (106042365): DNA polymerase delta subunit 3 [K03504]
  POLE4 (125184485): DNA polymerase epsilon subunit 4 [K03506; EC 2.7.7.7]
  FEN1 (106048300): flap endonuclease 1 [K04799; EC 3.1.-.-]
  PCNA (106047662): proliferating cell nuclear antigen [K04802]
  RPA1 (106041488): replication protein A 70 kDa DNA-binding subunit [K07466]
  RPA2 (106046584): replication protein A 32 kDa subunit [K10739]
  RPA3 (106037523): replication protein A 14 kDa subunit [K10740]
  DNA2 (106031012): DNA replication ATP-dependent helicase/nuclease DNA2 [K10742; EC 5.6.2.3, 3.1.-.-]
  RNASEH2A (136788243): LOW QUALITY PROTEIN: ribonuclease H2 subunit A [K10743; EC 3.1.26.4]
  RNASEH2B (106035068): ribonuclease H2 subunit B [K10744]
  106049362: DNA ligase 1 [K10747; EC 6.5.1.1, 6.5.1.6, 6.5.1.7]
  136789369: DNA ligase 1-like [K10747; EC 6.5.1.1, 6.5.1.6, 6.5.1.7]
  RFC1 (106039103): replication factor C subunit 1 isoform X4 [K10754]
  RFC4 (106032160): replication factor C subunit 4 [K10755]
  RFC2 (106041502): replication factor C subunit 2 [K10755]
  RFC3 (106041161): replication factor C subunit 3 [K10756]
  RFC5 (106045521): replication factor C subunit 5 [K10756]
